Organism: Pseudolactococcus plantarum. Proteins placed by automatic annotation (unreviewed entries).

Sub-pathway: AMP from ADP
Step 1 of 1: adenylate kinase (EC 2.7.4.3). Genes: adk (RU87_GL000209, A0A2A5S4H7)
  AMP + ATP = 2 ADP [RHEA:12973]

Sub-pathway: AMP from adenine
Step 1 of 1: adenine phosphoribosyltransferase (EC 2.4.2.7). Genes: apt (RU87_GL000855, A0A2A5S2B5)
  AMP + diphosphate = 5-phospho-alpha-D-ribose 1-diphosphate + adenine [RHEA:16609]

Pathway: AMP biosynthesis via salvage pathway (purine metabolism) in Pseudolactococcus plantarum.
